EMBL GEMs Lactobacillus gallinarum HFD4, a genome-scale metabolic model of Lactobacillus gallinarum HFD4: subsystems with one or two reactions
The model file names no subsystems; reactions are grouped by the subsystem or pathway that their identifiers have in BiGG, VMH, KEGG or MetaCyc, so a group may be only a fragment of its pathway.

Aromatic Compounds Degradation, B Ketoadipate pathway
1. 3-oxoadipate CoA-transferase, EC 2.8.3.6
   Succinyl-CoA + 3-Oxoadipate -> 3-Oxoadipyl-CoA + Succinate  (cytosol)

Benzoate degradation
1. 3-oxoadipyl-CoA thiolase, EC 2.3.1.174
   CoA + 3-Oxoadipyl-CoA -> Acetyl-CoA + Succinyl-CoA  (cytosol)
   Genes: WP_060471767.1

Pyruvate Met
1. Acylphosphatase (2), EC 3.6.1.7
   Acetyl phosphate + H2O -> Acetate + H+ + Phosphate  (cytosol)
   Genes: WP_060472513.1

Nucleotides
1. Adenylate kinase (d form)
   DAMP + DATP <-> 2 DADP  (cytosol)
   Genes: WP_060471153.1

Murein Recycling
1. Murein lytic transglycosylase (murein4p4p) (periplasm)
   Two linked disacharide tetrapeptide murein units (uncrosslinked, middle of chain) -> 2 N-Acetyl-D-glucosamine(anhydrous)N-Acetylmuramyl-tetrapeptide  (periplasm)
2. N-Acetyl-D-glucosamine(anhydrous)N-Acetylmuramyl-tetrapeptide amidase (periplasm)
   N-Acetyl-D-glucosamine(anhydrous)N-Acetylmuramyl-tetrapeptide + H2O -> L-alanine-D-glutamate-meso-2,6-diaminoheptanedioate-D-alanine + N-Acetyl-D-glucosamine(anhydrous)N-Acetylmuramic acid  (periplasm)

Thiamine metabolism
1. 4 amino 5 hydroxymethyl 2 methylpyrimidine synthetase
   5-amino-1-(5-phospho-D-ribosyl)imidazole + 2 H+ -> 4-Amino-5-hydroxymethyl-2-methylpyrimidine + Glycolaldehyde + Phosphate  (cytosol)

Purine metabolism (De novo)
1. Phosphoribosylaminoimidazole carboxylase  ATP dependent
   5-amino-1-(5-phospho-D-ribosyl)imidazole + ATP + CO2 + H2O -> 5-amino-1-(5-phospho-D-ribosyl)imidazole-4-carboxylate + ADP + 2 H+ + Phosphate  (cytosol)
   Genes: WP_060472544.1 and WP_060472545.1

IMP Biosynthesis
1. Phosphoribosylaminoimidazole carboxylase, EC 4.1.1.21
   5-amino-1-(5-phospho-D-ribosyl)imidazole + CO2 <-> 5-amino-1-(5-phospho-D-ribosyl)imidazole-4-carboxylate + H+  (cytosol)

Glycerolipid metabolism
1. Alcohol dehydrogenase  glycerol  NADP, EC 1.1.1.72
   D-Glyceraldehyde + H+ + NADPH -> Glycerol + NADP+  (cytosol)
   Genes: WP_060471964.1
2. D-Glyceraldehyde dehydrogenase, EC 1.2.1.3
   D-Glyceraldehyde + H2O + NAD+ -> (R)-Glycerate + 2 H+ + NADH  (cytosol)

Methylglyoxal Metabolism
1. Methylglyoxal synthase, EC 4.2.3.3
   Dihydroxyacetone phosphate -> Methylglyoxal + Phosphate  (cytosol)
   Genes: WP_060471706.1 (can also be spontaneous)
2. Aldose reductase (methylglyoxal), EC 1.1.1.-
   H+ + Methylglyoxal + NADPH -> Acetol + NADP+  (cytosol)
   Genes: WP_060471430.1

Carbohydrates and related molecules
1. Arabinose reductase, EC 1.1.1.2, 1.1.1.21
   L-Arabinose + H+ + NADPH <-> NADP+ + L Arabinitol  (cytosol)
   Genes: WP_060471349.1
2. Gluconokinase, EC 2.7.1.12
   ATP + D Gluconate -> 6-Phospho-D-gluconate + ADP + H+  (cytosol)
   Genes: WP_060471125.1

ARG transport
1. Arginine/ornithine antiporter
   Ornithine [cytosol] + L-Arginine [extracellular space] <-> L-Arginine [cytosol] + Ornithine [extracellular space]

Aromatic Compound degradation
1. Benzoate CoA ligase, EC 6.2.1.25
   ATP + CoA + 4 H+ + Benzoate -> AMP + Diphosphate + Benzoyl-CoA  (cytosol)
2. Benzoylsuccinyl-CoA thiolase
   CoA + 4 H+ + O-Succinylbenzoyl-CoA <-> Succinyl-CoA + Benzoyl-CoA  (cytosol)

Starch and sucrose metabolism
1. Beta-glucoside kinase
   ATP + H2O + Cellobiose -> ADP + D-Glucose 6-phosphate + D-Glucose + H+  (cytosol)
   Genes: WP_060471210.1

Cellulose Metabolism
1. Celluase
   2 H2O + Cellulose (n=6 repeating units) -> 3 Cellobiose  (cytosol)

Purine metabolism
1. Deoxyadenosine kinase, EC 2.7.1.76
   ATP + Deoxyadenosine -> ADP + DAMP + H+  (cytosol)
   Genes: WP_060471428.1

Pyrimidine metabolism
1. DCMP deaminase, EC 3.5.4.12
   DCMP + H+ + H2O <-> DUMP + Ammonium  (cytosol)
   Genes: WP_060471224.1
2. Pyruvate kinase(5), EC 2.7.1.40
   H+ + IDP + Phosphoenolpyruvate -> ITP + Pyruvate  (cytosol)

Folate biosynthesis
1. Dihydroneopterin aldolase
   Dihydroneopterin -> Glycolaldehyde + 2 Amino 4 hydroxy 6 hydroxymethyl 7 8 dihydropteridine  (cytosol)
   Genes: WP_003614991.1
2. Dihydropteroate synthase
   4-Aminobenzoate + 2 Amino 4 hydroxy 6 hydroxymethyl 7 8 dihydropteridine -> Dihydropteroate + H2O  (cytosol)

Polyprenyl Metabolism
1. Decaprenyl synthase, EC 2.5.1.91
   Farnesyl diphosphate + 7 Isopentenyl diphosphate -> 7 Diphosphate + All trans Decaprenyl diphosphate  (cytosol)
2. Undecaprenyl-diphosphate synthase
   Isopentenyl diphosphate + All trans Decaprenyl diphosphate -> Diphosphate + Undecaprenyl diphosphate  (cytosol)
   Genes: WP_060472341.1

Energy Metabolism
1. Menaquinone:FAD oxidoreductase
   FADH2 + Menaquinone 8 -> FAD + Menaquinol 8  (cytosol)
2. NAD:FAD oxidoreductase
   FADH2 + 2 NAD+ + Ferredoxin (reduced form 4:2) <-> FAD + 2 NADH + Ferredoxin (oxidized form 4:2)  (cytosol)

Fatty acid synthesis
1. Fatty acid biosynthesis (n-C20:0)
   3 H+ + Malonyl-[acyl-carrier protein] + 2 NADPH + Octadecanoyl-ACP (n-C18:0ACP) -> Acyl carrier protein + CO2 + H2O + 2 NADP+ + Eicosanoyl-ACP (n-C20:0)  (cytosol)

Fructose and mannose metabolism
1. D Fructose 1 phosphate D glyceraldehyde 3 phosphate lyase, EC 4.1.2.13
   D-Fructose 1-phosphate <-> Dihydroxyacetone phosphate + D-Glyceraldehyde  (cytosol)
   Genes: WP_012212177.1

Phosphate and sulfur
1. FMN dependent monooxygenase  butanesulfonate
   O2 + Butanesulfonate + Flavin mononucleotide reduced -> Butanal + FMN + H+ + H2O + Sulfite  (cytosol)

Membrane bioenergetics
1. FMN reductase  NADPH dependent
   FMN + H+ + NADPH -> NADP+ + Flavin mononucleotide reduced  (cytosol)
   Genes: WP_060472170.1

Galactose metabolism
1. Galactose 1 phosphate uridylyltransferase, EC 2.7.7.64
   Alpha-D-Galactose 1-phosphate + H+ + UTP <-> Diphosphate + UDPgalactose  (cytosol)
   Genes: WP_060472481.1

Glutamate metabolism
1. Glutamine synthetase, EC 6.3.1.2
   ATP + L-Glutamate + Ammonium -> ADP + L-Glutamine + H+ + Phosphate  (cytosol)
   Genes: WP_060472499.1

Glyoxylate Metabolism
1. Glycerate kinase, EC 2.7.1.31
   ATP + (R)-Glycerate -> 3-Phospho-D-glycerate + ADP + H+  (cytosol)
   Genes: WP_060471840.1

Mannitol Metabolism
1. Mannitol dehydrogenase (fructose), EC 1.1.1.67
   NAD+ + D-Mannitol -> D-Fructose + H+ + NADH  (cytosol)
   Genes: WP_082990759.1
2. Mannitol dehydrogenase, EC 1.1.1.255
   NAD+ + D-Mannitol <-> H+ + D-Mannose + NADH  (cytosol)
   Genes: WP_082990759.1

Nicotinate and nicotinamide metabolism
1. NAPRTase, EC 2.4.2.11
   H+ + Nicotinate + 5-Phospho-alpha-D-ribose 1-diphosphate -> Nicotinate D-ribonucleotide + Diphosphate  (cytosol)
   Genes: WP_060471696.1 or WP_060472088.1

Biomass and maintenance functions
1. Nucleoside-triphosphatase (ATP), EC 3.6.4.9
   ATP + H2O -> ADP + H+ + Phosphate  (cytosol)
   Genes: WP_060471181.1 or WP_060472327.1 or WP_060472373.1
2. ATP maintenance requirement, EC 3.6.1.15, 3.6.1.3, 3.6.1.5
   ATP + H2O -> ADP + H+ + Phosphate  (cytosol)
   Genes: none (spontaneous)

Nitrogen metabolism
1. Nitrite Reductase (Ubiquinole-8, periplasm)
   3 Ubiquinol-8 [cytosol] + 2 H+ [periplasm] + Nitrite [periplasm] -> 3 Ubiquinone-8 [cytosol] + 2 H2O [periplasm] + Ammonium [periplasm]

Central Metabolism
1. 2-ketoglutarate ferredoxin oxidoreductase
   2-Oxoglutarate + CoA + Ferredoxin (oxidized form 4:2) -> CO2 + H+ + Succinyl-CoA + Ferredoxin (reduced form 4:2)  (cytosol)

Amino Acid Metabolism
1. Pyridoxal-5-phosphate synthase
   Glyceraldehyde 3-phosphate + L-Glutamine + Alpha-D-Ribose 5-phosphate -> L-Glutamate + H+ + 3 H2O + Phosphate + Pyridoxal 5'-phosphate  (cytosol)
2. Ornithine transacetylase, EC 2.3.1.35
   N2-Acetyl-L-ornithine + L-Glutamate <-> N-Acetyl-L-glutamate + Ornithine  (cytosol)
   Genes: WP_060472132.1

Gluconeogenesis
1. Pyruvate dehydrogenase (lipoamide), EC 1.2.4.1
   H+ + Pyruvate + Lipoamide -> CO2 + S-Acetyldihydrolipoamide  (cytosol)
   Genes: WP_060471414.1
2. Pyruvate dehydrogenase (dihydrolipoamide) reversible, EC 2.3.1.12
   CoA + S-Acetyldihydrolipoamide <-> Acetyl-CoA + Dihydrolipoamide  (cytosol)

TCA cycle
1. Pyruvate dehydrogenase (dihydrolipoamide dehydrogenase) reversible, EC 1.8.1.4
   NAD+ + Dihydrolipoamide -> H+ + NADH + Lipoamide  (cytosol)
   Genes: WP_060471414.1

Anaplerotic Reactions
1. Inorganic diphosphatase, EC 3.6.1.1
   H2O + Diphosphate -> H+ + 2 Phosphate  (cytosol)
   Genes: WP_060472185.1
2. Phosphoenolpyruvate carboxylase, EC 4.1.1.31
   CO2 + H2O + Phosphoenolpyruvate -> H+ + Oxaloacetate + Phosphate  (cytosol)
   Genes: WP_060472148.1

Propanoate metabolism
1. Propionyl-CoA carboxylase, EC 6.4.1.3
   ATP + Bicarbonate + Propanoyl-CoA -> ADP + H+ + (S)-Methylmalonyl-CoA + Phosphate  (cytosol)

Vitamins and Cofactor Biosynthesis
1. Phosphopantothenate-cysteine ligase, EC 6.3.2.5
   D-4'-Phosphopantothenate + CTP + L-Cysteine -> N-((R)-4-Phosphopantothenoyl)-L-cysteine + CDP + H+ + Phosphate  (cytosol)
   Genes: WP_060472623.1

Histidine metabolism
1. Phosphoribosylpyrophosphate synthetase, EC 2.7.6.1
   ATP + Alpha-D-Ribose 5-phosphate <-> AMP + H+ + 5-Phospho-alpha-D-ribose 1-diphosphate  (cytosol)
   Genes: WP_060471211.1

Pyridoxine Metabolism
1. Pyridoxal oxidase, EC 1.4.3.5
   2 Hydrogen peroxide + Pyridoxamine -> 2 H2O + Ammonium + 0.5 O2 + Pyridoxal  (cytosol)

Raffinose Metabolism
1. Raffinose hydrolyzing enzyme, EC 3.2.1.26
   H2O + Raffinose -> D-Fructose + Melibiose  (cytosol)
   Genes: WP_060471648.1

Lipopolysaccharide biosynthesis
1. DTDP-4-dehydrorhamnose reductase, EC 1.1.1.133
   DTDP-L-rhamnose + NADP+ <-> DTDP-4-dehydro-6-deoxy-L-mannose + H+ + NADPH  (cytosol)
   Genes: WP_060471553.1

Glycine, serine, alanine, and threonine metabolism
1. L-allo-Threonine Aldolase, EC 4.1.2.5
   L-Allo-threonine -> Acetaldehyde + Glycine  (cytosol)
   Genes: WP_060471199.1
2. Threonine aldolase, EC 4.1.2.5
   L-Threonine -> Acetaldehyde + Glycine  (cytosol)
   Genes: WP_060471199.1

Tryptophan metabolism
1. Tryptophan transaminase, EC 2.6.1.27
   2-Oxoglutarate + L-Tryptophan <-> L-Glutamate + Indolepyruvate  (cytosol)
   Genes: WP_060472364.1

Aminosugar metabolism
1. UDP-N-acetyl-D-glucosamine 2-epimerase (Hydrolysis), EC 5.1.3.7
   H2O + UDP-N-acetyl-D-glucosamine -> N-Acetyl-D-mannosamine + H+ + UDP  (cytosol)
   Genes: WP_060471761.1